Organism: Xenorhabdus khoisanae. Proteins placed by automatic annotation (unreviewed entries).

Member: galactokinase (EC 2.7.1.6). Genes: galK (AB204_10270, A0A0J5FTD9)
  alpha-D-galactose + ATP = alpha-D-galactose 1-phosphate + ADP + H(+) [RHEA:13553]
Member: UDP-glucose--hexose-1-phosphate uridylyltransferase (EC 2.7.7.12). Genes: AB204_10265 (A0A0J5FSE5)
  alpha-D-galactose 1-phosphate + UDP-alpha-D-glucose = alpha-D-glucose 1-phosphate + UDP-alpha-D-galactose [RHEA:13989]
Member: UDP-glucose 4-epimerase (EC 5.1.3.2). Genes: AB204_10260 (A0A0J5IPQ5)
  UDP-alpha-D-glucose = UDP-alpha-D-galactose [RHEA:22168]

Pathway: galactose metabolism (carbohydrate metabolism) in Xenorhabdus khoisanae.
